Organism: Streptococcus thermophilus LMG 18311. Proteins placed by automatic annotation (unreviewed entries).

Member: non-specific protein-tyrosine kinase (EC 2.7.10.2). Genes: epsD (stu1109, Q5M490)
  L-tyrosyl-[protein] + ATP = O-phospho-L-tyrosyl-[protein] + ADP + H(+) [RHEA:10596]
Member: protein-tyrosine-phosphatase (EC 3.1.3.48). Genes: epsB (stu1111, Q5M488)
  O-phospho-L-tyrosyl-[protein] + H2O = L-tyrosyl-[protein] + phosphate [RHEA:10684]
Other members. Genes: epsC (stu1110, Q5M489)

Pathway: capsule polysaccharide biosynthesis (capsule biogenesis) in Streptococcus thermophilus LMG 18311.
